A KEGG organism pathway
Organism: Stomoxys calcitrans (stable fly) (Eukaryotes > Animals > Insects > Diptera)
Projected from a reference pathway through KEGG orthologs, so not all of it need apply to this organism.
Only part of this genome's gene assignments is listed here.

Interactions and regulation (reference wiring, genes placed by orthology):
  Key: -> activation, -| inhibition, => induced expression, =| repressed expression, --- binding, -+- dissociation, ..> indirect effect, -/- lost interaction, ... state change.
  Rac1 group (Rac1, RhoL, Mtl, Rac2, 106095220 [RAC1]) -> Pi3K92E/Pi3K21B
  Pi3K92E/Pi3K21B -> Akt (indirect effect)
  Fadd -> 106085869 [CASP8]
  the complex of pll + tub -> Traf6
  Traf6 -> Tak1
  Tak1 -> IKKbeta; 106094324 [MAP2K3]; Mkk4 (phosphorylation)
  IKKbeta phosphorylates cact
  Mkk4 phosphorylates bsk/106094001 [JNK]
  bsk/106094001 [JNK] phosphorylates Jra
  106094324 [MAP2K3] phosphorylates p38b
  p38b -> Jra
  Traf6 -> Tak1
  Dsor1 phosphorylates rl
  rl -> Jra
  tub --- Traf6
  tub -> pll (phosphorylation)

Genes:
  Pi3K92E (106080751): phosphatidylinositol 4,5-bisphosphate 3-kinase catalytic subunit beta isoform [K00922; EC 2.7.1.153]
  106083421: cathepsin K [K01371; EC 3.4.22.38]
  Fadd (106092574): FAS-associated death domain protein [K02373]
  Pi3K21B (106081749): phosphatidylinositol 3-kinase regulatory subunit gamma [K02649]
  Traf6 (106087456): TNF receptor-associated factor 6 [K03175; EC 2.3.2.27]
  Dsor1 (106083022): dual specificity mitogen-activated protein kinase kinase dSOR1 isoform X1 [K04368; EC 2.7.12.2]
  rl (106081155): mitogen-activated protein kinase ERK-A [K04371; EC 2.7.11.24]
  Rac1 (106084831): ras-related protein Rac1 [K04392]
  RhoL (106088987): ras-like GTP-binding protein RhoL isoform X1 [K04392]
  106095220: ras-related protein rac-2-like [K04392]
  Mtl (106095784): ras-related C3 botulinum toxin substrate 1 isoform X1 [K04392]
  Rac2 (131994992): ras-related protein Rac2 [K04392]
  106085869: caspase 8 [K04398; EC 3.4.22.61]
  Tab2 (106084337): TAK1-binding protein 2 [K04404]
  Tak1 (106086787): mitogen-activated protein kinase kinase kinase 7-like [K04427; EC 2.7.11.25]
  Mkk4 (106087966): mitogen-activated protein kinase kinase 4 [K04430; EC 2.7.12.2]
  106094324: mitogen-activated protein kinase kinase 3 [K04432; EC 2.7.12.2]
  bsk (106092856): stress-activated protein kinase JNK [K04440; EC 2.7.11.24]
  106094001: stress-activated protein kinase JNK-like [K04440; EC 2.7.11.24]
  p38b (106090738): mitogen-activated protein kinase p38b [K04441; EC 2.7.11.24]
  Jra (106092172): transcription factor AP-1 [K04448]
  Akt (106081609): RAC serine/threonine-protein kinase [K04456; EC 2.7.11.1]
  pll (106083619): interleukin-1 receptor-associated kinase 1 [K04730; EC 2.7.11.1]
  tub (106094083): interleukin-1 receptor-associated kinase 4 [K04733; EC 2.7.11.1]
  cact (106082575): NF-kappa-B inhibitor cactus [K04734]
  RhoGDI (106094354): toll-interacting protein [K05402]
  IKKepsilon (106083076): serine\/threonine-protein kinase TBK1 [K05410; EC 2.7.11.10]
  IKKbeta (106088471): inhibitor of nuclear factor kappa-B kinase subunit beta [K07209; EC 2.7.11.10]

The pathway described above: Toll-like receptor signaling pathway - Stomoxys calcitrans (stable fly)
KEGG pathway scac04620
Class: Organismal Systems > Immune system

Specific families of pattern recognition receptors are responsible for detecting microbial pathogens and generating innate immune responses. Toll-like receptors (TLRs) are membrane-bound receptors identified as homologs of Toll in Drosophila. Mammalian TLRs are expressed on innate immune cells, such as macrophages and dendritic cells, and respond to the membrane components of Gram-positive or Gram-negative bacteria. Pathogen recognition by TLRs provokes rapid activation of innate immunity by inducing production of proinflammatory cytokines and upregulation of costimulatory molecules. TLR signaling pathways are separated into two groups: a MyD88-dependent pathway that leads to the production of proinflammatory cytokines with quick activation of NF-{kappa}B and MAPK, and a MyD88-independent pathway associated with the induction of IFN-beta and IFN-inducible genes, and maturation of dendritic cells with slow activation of NF-{kappa}B and MAPK.
